# Secondary metabolism > phenolics > flavonoid biosynthesis > aurones

Organism: Setaria viridis
Source: MapMan bin assignment (PLAZA 5.0)

Secondary metabolism > phenolics > flavonoid biosynthesis > aurones > aureusidin synthase (5):
LOC117865212, LOC117853043, LOC117856515, LOC117861508, Sevir.3G401900

Identifier: 9.2.2.8
Parent bin: Secondary metabolism > phenolics > flavonoid biosynthesis
Child terms with annotated genes: Secondary metabolism > phenolics > flavonoid biosynthesis > aurones > aureusidin synthase (5)
